Organism: Promicromonospora citrea. Proteins placed by automatic annotation (unreviewed entries).

Member: purine-nucleoside phosphorylase (EC 2.4.2.1). Genes: GCM10010102_24390 (A0A8H9GHN8)
  a purine D-ribonucleoside + phosphate = a purine nucleobase + alpha-D-ribose 1-phosphate [RHEA:19805]
Member: purine-nucleoside phosphorylase (EC 2.4.2.1). Genes: GCM10010102_21220 (A0A8H9GH57)
  a purine 2'-deoxy-D-ribonucleoside + phosphate = a purine nucleobase + 2-deoxy-alpha-D-ribose 1-phosphate [RHEA:36431]

Pathway: purine nucleoside salvage (purine metabolism) in Promicromonospora citrea.
